Organism: Breznakibacter xylanolyticus. Proteins placed by automatic annotation (unreviewed entries).

Sub-pathway: agmatine from L-arginine
Step 1 of 1: arginine decarboxylase (EC 4.1.1.19). Genes: speA (LX69_01066, A0A2W7NCD3)
  L-arginine + H(+) = agmatine + CO2 [RHEA:17641]

Pathway: agmatine biosynthesis (amine and polyamine biosynthesis) in Breznakibacter xylanolyticus.
